FMN biosynthesis in candidate division MSBL1 archaeon SCGC-AAA259E19

Class: Cofactor biosynthesis. Proteins placed by automatic annotation (unreviewed entries).

Sub-pathway: FMN from riboflavin (CTP route)
Step 1 of 1: CTP-dependent riboflavin kinase (EC 2.7.1.161). Genes: ribK (AKJ65_03040, A0A133UL55)
  riboflavin + CTP = CDP + FMN + H(+) [RHEA:25021]
